# Taurine and hypotaurine metabolism - Rahnella bonaserana
KEGG pathway rbon00430
Organism: Rahnella bonaserana (Prokaryotes > Bacteria > Enterobacteria > Rahnella)
Derived from the reference map by orthology, which does not show that the pathway is active here.
Class: Metabolism > Metabolism of other amino acids

Phosphate acetyltransferase-acetate kinase pathway, acetyl-CoA => acetate (module M00579, complete in this genome):
(1) Acetyl-CoA <=> Acetyl phosphate. Acetyl-CoA + Orthophosphate <=> CoA + Acetyl phosphate (R00230, EC 2.3.1.8). Catalysed by phosphate acetyltransferase: pta (QNM34_06415).
(2) Acetyl phosphate <=> Acetate. ATP + Acetate <=> ADP + Acetyl phosphate (R00315, EC 2.7.2.1). Catalysed by acetate kinase: ackA (QNM34_06420), tdcD (QNM34_08685).

Further reactions:
- Taurine => 5-L-Glutamyl-taurine. (5-L-Glutamyl)-peptide + Taurine <=> Peptide + 5-L-Glutamyl-taurine (R01687, EC 2.3.2.2). Catalysed by gamma-glutamyltranspeptidase / glutathione hydrolase: ggt (QNM34_17435).

Modules complete in this genome:
- Phosphate acetyltransferase-acetate kinase pathway, acetyl-CoA => acetate (M00579)
